Fatty acid reduction for biolumincescence in Thermosphaera aggregans DSM 11486

Class: Lipid metabolism. Proteins placed by automatic annotation (unreviewed entries).

Member: long-chain-fatty-acyl-CoA reductase (EC 1.2.1.50). Genes: Tagg_0344 (D5U0G9)
  a long-chain fatty aldehyde + NADP(+) + CoA = a long-chain fatty acyl-CoA + NADPH + H(+) [RHEA:15437]
